# Chromatin organisation > nucleosome remodeling > INO80 chromatin remodeling complex > component ARP5

Organism: Panicum hallii
Source: MapMan bin assignment (PLAZA 5.0)

Genes assigned to this bin (1):
- Pahal.5G471200

Identifier: 12.4.3.2
Parent bin: Chromatin organisation > nucleosome remodeling > INO80 chromatin remodeling complex
